Organism: Bacillus mesophilus. Proteins placed by automatic annotation (unreviewed entries).

Sub-pathway: prephenate from chorismate
Step 1 of 1: chorismate mutase (EC 5.4.99.5). Genes: aroH (G4D63_05660, A0A6M0Q4R5)
  chorismate = prephenate [RHEA:13897]

Pathway: prephenate biosynthesis (metabolic intermediate biosynthesis) in Bacillus mesophilus.
